A KEGG organism pathway
Organism: Flavobacterium litorale (Prokaryotes > Bacteria > Bacteroidota > Flavobacterium)
Genes are placed on KEGG's reference pathway by orthology. The organism may not use every step.

Reactions:
- L-Selenocysteine => L-Alanine + Hydrogen selenide. L-Selenocysteine + Reduced acceptor <=> Hydrogen selenide + L-Alanine + Acceptor (R03599, EC 4.4.1.16). Catalysed by cysteine desulfurase / selenocysteine lyase: K1I41_03665.
- Selenate => Adenylyl selenate. ATP + Selenate <=> Diphosphate + Adenylyl selenate (R04929, EC 2.7.7.4). Catalysed by sulfate adenylyltransferase subunit 1: K1I41_06855; sulfate adenylyltransferase subunit 2: cysD (K1I41_06850).
- L-Selenocystathionine => Selenohomocysteine. L-Selenocystathionine + H2O <=> Selenohomocysteine + Ammonia + Pyruvate (R04941, EC 4.4.1.13). Catalysed by cysteine-S-conjugate beta-lyase: K1I41_03415.
- L-Selenomethionine => Methaneselenol. L-Selenomethionine + H2O <=> Methaneselenol + Ammonia + 2-Oxobutanoate (R04770, EC 4.4.1.11). Catalysed by methionine-gamma-lyase: K1I41_10395.
- L-Selenomethionine => Selenomethionyl-tRNA(Met). ATP + L-Selenomethionine + tRNA(Met) <=> AMP + Diphosphate + Selenomethionyl-tRNA(Met) (R04773, EC 6.1.1.10). Catalysed by methionyl-tRNA synthetase: metG (K1I41_04840).
- Selenite => Hydrogen selenide. Hydrogen selenide + 3 NADP+ + 3 H2O <=> Selenite + 3 NADPH + 5 H+ (R03596, EC 1.8.1.9). Catalysed by thioredoxin reductase (NADPH): trxB (K1I41_00435), K1I41_05375.
- Methylselenic acid => Methaneselenol. 2 NADPH + 2 H+ + Methylselenic acid <=> 2 NADP+ + 2 H2O + Methaneselenol (R09372, EC 1.8.1.9). Catalysed by thioredoxin reductase (NADPH): trxB, K1I41_05375.

This pathway is Selenocompound metabolism - Flavobacterium litorale.
KEGG pathway flo00450
Class: Metabolism > Metabolism of other amino acids
